Pathway: Glycerolipid metabolism - Amphibacillus xylanus
KEGG pathway axl00561
Organism: Amphibacillus xylanus (Prokaryotes > Bacteria > Bacilli > Amphibacillus)
Genes are placed on KEGG's reference pathway by orthology. The organism may not use every step.
Class: Metabolism > Lipid metabolism

## Reactions
* 1-Acyl-sn-glycerol 3-phosphate => Phosphatidate. Phosphatidate + CoA <=> 1-Acyl-sn-glycerol 3-phosphate + Acyl-CoA (R02241, EC 2.3.1.51). Catalysed by 1-acyl-sn-glycerol-3-phosphate acyltransferase: AXY_05990, plsC (AXY_12300).
* Glycerol => sn-Glycerol 3-phosphate. ATP + Glycerol <=> ADP + sn-Glycerol 3-phosphate (R00847, EC 2.7.1.30). Catalysed by glycerol kinase: glpK (AXY_19310).
* Acyl phosphate + sn-Glycerol 3-phosphate => 1-Acyl-sn-glycerol 3-phosphate. Acyl phosphate + sn-Glycerol 3-phosphate <=> 1-Acyl-sn-glycerol 3-phosphate + Orthophosphate (R12241, EC 2.3.1.275). Catalysed by acyl phosphate:glycerol-3-phosphate acyltransferase: plsY (AXY_13530).
* 1,2-Diacyl-sn-glycerol => Phosphatidate. ATP + 1,2-Diacyl-sn-glycerol <=> ADP + Phosphatidate (R02240, EC 2.7.1.107). Catalysed by diacylglycerol kinase (ATP): AXY_04530.
* Diglucosyldiacylglycerol => Glycerophosphoglycoglycerolipid. Phosphatidylglycerol + Diglucosyldiacylglycerol <=> 1,2-Diacyl-sn-glycerol + Glycerophosphoglycoglycerolipid (R05081, EC 2.7.8.20). Catalysed by lipoteichoic acid synthase: ltaS (AXY_11430).
* Digalactosyl-diacylglycerol => 1,2-Diacyl-3-beta-D-galactosyl-sn-glycerol. Digalactosyl-diacylglycerol + H2O <=> 1,2-Diacyl-3-beta-D-galactosyl-sn-glycerol + D-Galactose (R04470, EC 3.2.1.22). Catalysed by alpha-galactosidase: melA (AXY_14140); alpha-galactosidase: aga (AXY_05510), AXY_13780.
* alpha-Kojibiosyldiacylglycerol => Glycerophosphoglycoglycerolipid. Phosphatidylglycerol + alpha-Kojibiosyldiacylglycerol <=> 1,2-Diacyl-sn-glycerol + Glycerophosphoglycoglycerolipid (R10849, EC 2.7.8.20). Catalysed by lipoteichoic acid synthase: ltaS.
* D-Glyceraldehyde <=> D-Glycerate. D-Glyceraldehyde + NAD+ + H2O <=> D-Glycerate + NADH + H+ (R01752, EC 1.2.1.3). Catalysed by aldehyde dehydrogenase (NAD+): aldH (AXY_02850).
* Acyl-[acyl-carrier protein] => Acyl phosphate. Acyl-[acyl-carrier protein] + Orthophosphate <=> Acyl phosphate + Acyl-carrier protein (R12240, EC 2.3.1.274). Catalysed by phosphate acyltransferase: plsX (AXY_15340).

## Compounds on the reference map, across all species
UDP-glucose; Acyl-CoA; sn-Glycerol 3-phosphate; D-Glucose 1-phosphate; Glycerone phosphate; Glycerol; Fatty acid; Acyl-[acyl-carrier protein]; Glycerone; 3-Phospho-D-glycerate; D-Glycerate; Phosphatidate; Triacylglycerol; D-Glyceraldehyde; 2-Phospho-D-glycerate; 1,2-Diacyl-sn-glycerol; 1-Acyl-sn-glycerol 3-phosphate; 3-Hydroxypropanal; 1-Acylglycerol; Acyl phosphate; Propane-1,3-diol; 1,2-Diacyl-3-beta-D-galactosyl-sn-glycerol; 3-D-Glucosyl-1,2-diacylglycerol; 2-Acyl-3-O-(beta-D-galactosyl)-sn-glycerol; 1,2-Diacyl-3-[3-(alpha-D-N-acetylneuraminyl)-beta-D-galactosyl]-sn-glycerol; 3-beta-D-Galactosyl-sn-glycerol; Digalactosyl-diacylglycerol; Acyl1-monogalactosyl-diacylglycerol; Diglucosyldiacylglycerol; Glycerophosphoglycoglycerolipid; Lipoteichoic acid; 1,2-Diacyl-3-alpha-D-glucosyl-sn-glycerol; alpha-Kojibiosyldiacylglycerol; UDP-6-sulfoquinovose; Sulfoquinovosyldiacylglycerol; Glycerophosphoglycoglycerolipid; Lipoteichoic acid; 1,2-Diacyl-3-O-[beta-D-galactosyl-(1->6)-beta-D-galactosyl]-sn-glycerol

## Related pathways
* Glycolysis / Gluconeogenesis; Fatty acid degradation; Glycerophospholipid metabolism
